Regulon: Carubv10013771m.g targets
Species: Capsella rubella
Database: PlantRegMap
Method: promoter motif matches that lie in conserved elements or pass the FunTFBS conservation filter

Targets with a functional binding site (FunTFBS) (104):
Carubv10000458m.g, Carubv10000823m.g, Carubv10000915m.g, Carubv10000921m.g, Carubv10001032m.g, Carubv10001174m.g, Carubv10001361m.g, Carubv10002071m.g, Carubv10002330m.g, Carubv10002530m.g, Carubv10003053m.g, Carubv10003117m.g, Carubv10003876m.g, Carubv10003887m.g, Carubv10004216m.g, Carubv10004734m.g, Carubv10005714m.g, Carubv10005883m.g, Carubv10005890m.g, Carubv10006303m.g, Carubv10006448m.g, Carubv10006639m.g, Carubv10007035m.g, Carubv10007847m.g, Carubv10008086m.g,
Carubv10008181m.g, Carubv10008868m.g, Carubv10009235m.g, Carubv10009762m.g, Carubv10009960m.g, Carubv10010037m.g, Carubv10010042m.g, Carubv10010146m.g, Carubv10010570m.g, Carubv10010610m.g, Carubv10010976m.g, Carubv10011371m.g, Carubv10011860m.g, Carubv10012280m.g, Carubv10012355m.g, Carubv10012662m.g, Carubv10012815m.g, Carubv10013777m.g, Carubv10013792m.g, Carubv10013977m.g, Carubv10014090m.g, Carubv10014356m.g, Carubv10014974m.g, Carubv10015018m.g, Carubv10015032m.g,
Carubv10015068m.g, Carubv10016134m.g, Carubv10016253m.g, Carubv10016481m.g, Carubv10016492m.g, Carubv10016892m.g, Carubv10016962m.g, Carubv10017033m.g, Carubv10017847m.g, Carubv10017903m.g, Carubv10018334m.g, Carubv10018438m.g, Carubv10018788m.g, Carubv10018890m.g, Carubv10018986m.g, Carubv10019195m.g, Carubv10019323m.g, Carubv10019401m.g, Carubv10019440m.g, Carubv10019758m.g, Carubv10020105m.g, Carubv10020190m.g, Carubv10020347m.g, Carubv10020415m.g, Carubv10020539m.g,
Carubv10020901m.g, Carubv10021264m.g, Carubv10022083m.g, Carubv10022183m.g, Carubv10022219m.g, Carubv10022292m.g, Carubv10022776m.g, Carubv10022903m.g, Carubv10023130m.g, Carubv10023262m.g, Carubv10023594m.g, Carubv10023695m.g, Carubv10024144m.g, Carubv10024197m.g, Carubv10024343m.g, Carubv10024348m.g, Carubv10024634m.g, Carubv10024780m.g, Carubv10024890m.g, Carubv10024921m.g, Carubv10025061m.g, Carubv10025482m.g, Carubv10025499m.g, Carubv10025579m.g, Carubv10025988m.g,
Carubv10026281m.g, Carubv10027793m.g, Carubv10028063m.g, Carubv10028638m.g

Targets with a motif in a conserved element (601):
Carubv10018248m.g, Carubv10027202m.g, Carubv10026220m.g, Carubv10014987m.g, Carubv10028217m.g, Carubv10020178m.g, Carubv10021938m.g, Carubv10015559m.g, Carubv10025139m.g, Carubv10015310m.g, Carubv10006376m.g, Carubv10018814m.g, Carubv10015333m.g, Carubv10011251m.g, Carubv10018271m.g, Carubv10011799m.g, Carubv10010405m.g, Carubv10014233m.g, Carubv10025734m.g, Carubv10001771m.g, Carubv10027720m.g, Carubv10003173m.g, Carubv10019403m.g, Carubv10016909m.g, Carubv10027928m.g,
Carubv10006709m.g, Carubv10019186m.g, Carubv10021633m.g, Carubv10022827m.g, Carubv10001098m.g, Carubv10015465m.g, Carubv10021603m.g, Carubv10000778m.g, Carubv10009306m.g, Carubv10002828m.g, Carubv10014123m.g, Carubv10010469m.g, Carubv10018295m.g, Carubv10017947m.g, Carubv10025130m.g, Carubv10020830m.g, Carubv10028328m.g, Carubv10006710m.g, Carubv10002395m.g, Carubv10006766m.g, Carubv10011468m.g, Carubv10003213m.g, Carubv10014923m.g, Carubv10001124m.g, Carubv10006606m.g,
Carubv10003486m.g, Carubv10009810m.g, Carubv10012446m.g, Carubv10000763m.g, Carubv10021321m.g, Carubv10009983m.g, Carubv10016854m.g, Carubv10020670m.g, Carubv10008689m.g, Carubv10010571m.g, Carubv10019991m.g, Carubv10026939m.g, Carubv10008456m.g, Carubv10027361m.g, Carubv10001530m.g, Carubv10016536m.g, Carubv10019674m.g, Carubv10025883m.g, Carubv10003748m.g, Carubv10023669m.g, Carubv10007365m.g, Carubv10002841m.g, Carubv10024936m.g, Carubv10008021m.g, Carubv10003331m.g,
Carubv10013405m.g, Carubv10009057m.g, Carubv10007880m.g, Carubv10022968m.g, Carubv10010188m.g, Carubv10001967m.g, Carubv10010913m.g, Carubv10015855m.g, Carubv10012464m.g, Carubv10022220m.g, Carubv10015283m.g, Carubv10022933m.g, Carubv10027703m.g, Carubv10015081m.g, Carubv10019062m.g, Carubv10006369m.g, Carubv10007444m.g, Carubv10014007m.g, Carubv10015224m.g, Carubv10003322m.g, Carubv10010522m.g, Carubv10023348m.g, Carubv10015693m.g, Carubv10007520m.g, Carubv10018785m.g,
Carubv10011044m.g, Carubv10020945m.g, Carubv10020139m.g, Carubv10006960m.g, Carubv10009415m.g, Carubv10025220m.g, Carubv10001539m.g, Carubv10000977m.g, Carubv10028484m.g, Carubv10006853m.g, Carubv10003875m.g, Carubv10022126m.g, Carubv10002774m.g, Carubv10017966m.g, Carubv10014015m.g, Carubv10007492m.g, Carubv10026349m.g, Carubv10025171m.g, Carubv10020606m.g, Carubv10012246m.g, Carubv10001209m.g, Carubv10003760m.g, Carubv10004275m.g, Carubv10025376m.g, Carubv10019774m.g,
Carubv10018827m.g, Carubv10002469m.g, Carubv10017503m.g, Carubv10013539m.g, Carubv10023663m.g, Carubv10024503m.g, Carubv10020528m.g, Carubv10006719m.g, Carubv10019613m.g, Carubv10027573m.g, Carubv10011195m.g, Carubv10008376m.g, Carubv10017360m.g, Carubv10020793m.g, Carubv10009796m.g, Carubv10026096m.g, Carubv10023254m.g, Carubv10025396m.g, Carubv10026370m.g, Carubv10013674m.g, Carubv10026264m.g, Carubv10028571m.g, Carubv10017419m.g, Carubv10024961m.g, Carubv10026960m.g,
Carubv10004719m.g, Carubv10002460m.g, Carubv10002264m.g, Carubv10012642m.g, Carubv10012574m.g, Carubv10015463m.g, Carubv10019795m.g, Carubv10016177m.g, Carubv10004473m.g, Carubv10026025m.g, Carubv10011939m.g, Carubv10022001m.g, Carubv10021069m.g, Carubv10009480m.g, Carubv10012223m.g, Carubv10020869m.g, Carubv10007505m.g, Carubv10023022m.g, Carubv10007150m.g, Carubv10028282m.g, Carubv10011981m.g, Carubv10025602m.g, Carubv10024844m.g, Carubv10016242m.g, Carubv10008821m.g,
Carubv10027766m.g, Carubv10005839m.g, Carubv10014658m.g, Carubv10015239m.g, Carubv10010006m.g, Carubv10027089m.g, Carubv10002670m.g, Carubv10002401m.g, Carubv10018527m.g, Carubv10007498m.g, Carubv10021727m.g, Carubv10000884m.g, Carubv10019591m.g, Carubv10014025m.g, Carubv10021768m.g, Carubv10015191m.g, Carubv10007833m.g, Carubv10010597m.g, Carubv10027553m.g, Carubv10023554m.g, Carubv10004154m.g, Carubv10015256m.g, Carubv10013515m.g, Carubv10020891m.g, Carubv10007809m.g,
Carubv10027659m.g, Carubv10026110m.g, Carubv10022168m.g, Carubv10003387m.g, Carubv10019104m.g, Carubv10028665m.g, Carubv10003804m.g, Carubv10004040m.g, Carubv10018685m.g, Carubv10020107m.g, Carubv10028649m.g, Carubv10016683m.g, Carubv10026700m.g, Carubv10015237m.g, Carubv10010458m.g, Carubv10014915m.g, Carubv10015854m.g, Carubv10018867m.g, Carubv10005638m.g, Carubv10013625m.g, Carubv10018950m.g, Carubv10012836m.g, Carubv10022221m.g, Carubv10012387m.g, Carubv10005872m.g,
Carubv10027667m.g, Carubv10011781m.g, Carubv10025461m.g, Carubv10003217m.g, Carubv10005371m.g, Carubv10028202m.g, Carubv10006999m.g, Carubv10008453m.g, Carubv10014610m.g, Carubv10024696m.g, Carubv10024155m.g, Carubv10012111m.g, Carubv10016269m.g, Carubv10021238m.g, Carubv10015112m.g, Carubv10005866m.g, Carubv10011926m.g, Carubv10001762m.g, Carubv10019533m.g, Carubv10005665m.g, Carubv10012492m.g, Carubv10001211m.g, Carubv10019253m.g, Carubv10011435m.g, Carubv10000593m.g,
Carubv10023524m.g, Carubv10022346m.g, Carubv10022505m.g, Carubv10014888m.g, Carubv10008812m.g, Carubv10026791m.g, Carubv10002711m.g, Carubv10025942m.g, Carubv10024892m.g, Carubv10024396m.g, Carubv10016453m.g, Carubv10011689m.g, Carubv10008222m.g, Carubv10008507m.g, Carubv10002574m.g, Carubv10008388m.g, Carubv10022450m.g, Carubv10004652m.g, Carubv10006072m.g, Carubv10016091m.g, Carubv10009454m.g, Carubv10001715m.g, Carubv10010647m.g, Carubv10007507m.g, Carubv10003758m.g,
Carubv10003049m.g, Carubv10006423m.g, Carubv10011874m.g, Carubv10009377m.g, Carubv10004736m.g, Carubv10017960m.g, Carubv10024442m.g, Carubv10001831m.g, Carubv10003051m.g, Carubv10011423m.g, Carubv10026733m.g, Carubv10012759m.g, Carubv10026992m.g, Carubv10012248m.g, Carubv10018002m.g, Carubv10020702m.g, Carubv10022865m.g, Carubv10000649m.g, Carubv10016444m.g, Carubv10028138m.g, Carubv10002570m.g, Carubv10028225m.g, Carubv10017228m.g, Carubv10007783m.g, Carubv10017542m.g,
Carubv10002053m.g, Carubv10004127m.g, Carubv10018159m.g, Carubv10003128m.g, Carubv10012006m.g, Carubv10020948m.g, Carubv10006037m.g, Carubv10021714m.g, Carubv10009826m.g, Carubv10002983m.g, Carubv10006962m.g, Carubv10004034m.g, Carubv10012232m.g, Carubv10005809m.g, Carubv10023771m.g, Carubv10005810m.g, Carubv10008322m.g, Carubv10027943m.g, Carubv10024016m.g, Carubv10004474m.g, Carubv10018870m.g, Carubv10014922m.g, Carubv10013066m.g, Carubv10007291m.g, Carubv10021205m.g,
Carubv10012556m.g, Carubv10018618m.g, Carubv10015456m.g, Carubv10003267m.g, Carubv10022856m.g, Carubv10021435m.g, Carubv10018503m.g, Carubv10021904m.g, Carubv10018234m.g, Carubv10004506m.g, Carubv10002735m.g, Carubv10004322m.g, Carubv10003162m.g, Carubv10002465m.g, Carubv10005386m.g, Carubv10017641m.g, Carubv10017593m.g, Carubv10026679m.g, Carubv10000689m.g, Carubv10020713m.g, Carubv10015745m.g, Carubv10011035m.g, Carubv10012470m.g, Carubv10016059m.g, Carubv10024687m.g,
Carubv10022381m.g, Carubv10001205m.g, Carubv10013038m.g, Carubv10026490m.g, Carubv10026747m.g, Carubv10007857m.g, Carubv10018970m.g, Carubv10004122m.g, Carubv10000087m.g, Carubv10022110m.g, Carubv10020655m.g, Carubv10013219m.g, Carubv10019135m.g, Carubv10014628m.g, Carubv10024612m.g, Carubv10024707m.g, Carubv10003763m.g, Carubv10022177m.g, Carubv10024709m.g, Carubv10004146m.g, Carubv10012349m.g, Carubv10001086m.g, Carubv10022154m.g, Carubv10019267m.g, Carubv10007731m.g,
Carubv10025278m.g, Carubv10017843m.g, Carubv10014970m.g, Carubv10028385m.g, Carubv10005519m.g, Carubv10021289m.g, Carubv10020695m.g, Carubv10001770m.g, Carubv10004844m.g, Carubv10015136m.g, Carubv10014892m.g, Carubv10028613m.g, Carubv10015710m.g, Carubv10020861m.g, Carubv10027640m.g, Carubv10019371m.g, Carubv10003884m.g, Carubv10009444m.g, Carubv10013262m.g, Carubv10010681m.g, Carubv10017306m.g, Carubv10009669m.g, Carubv10002142m.g, Carubv10028318m.g, Carubv10010850m.g,
Carubv10027633m.g, Carubv10004006m.g, Carubv10021011m.g, Carubv10000362m.g, Carubv10017755m.g, Carubv10016068m.g, Carubv10027386m.g, Carubv10024267m.g, Carubv10012506m.g, Carubv10012760m.g, Carubv10007621m.g, Carubv10025153m.g, Carubv10022799m.g, Carubv10013274m.g, Carubv10003744m.g, Carubv10021718m.g, Carubv10012587m.g, Carubv10021823m.g, Carubv10009998m.g, Carubv10027547m.g, Carubv10009701m.g, Carubv10010389m.g, Carubv10022206m.g, Carubv10015574m.g, Carubv10015856m.g,
Carubv10028027m.g, Carubv10014900m.g, Carubv10021491m.g, Carubv10016731m.g, Carubv10006836m.g, Carubv10026319m.g, Carubv10002012m.g, Carubv10026272m.g, Carubv10025080m.g, Carubv10002620m.g, Carubv10016327m.g, Carubv10018735m.g, Carubv10019083m.g, Carubv10028616m.g, Carubv10025217m.g, Carubv10001638m.g, Carubv10005241m.g, Carubv10009904m.g, Carubv10011666m.g, Carubv10025654m.g, Carubv10025469m.g, Carubv10028359m.g, Carubv10008319m.g, Carubv10009806m.g, Carubv10004686m.g,
Carubv10006974m.g, Carubv10025350m.g, Carubv10013780m.g, Carubv10016901m.g, Carubv10016945m.g, Carubv10019806m.g, Carubv10012453m.g, Carubv10027064m.g, Carubv10003695m.g, Carubv10008372m.g, Carubv10010952m.g, Carubv10015382m.g, Carubv10017646m.g, Carubv10014484m.g, Carubv10014023m.g, Carubv10013913m.g, Carubv10001526m.g, Carubv10020409m.g, Carubv10023248m.g, Carubv10021490m.g, Carubv10001231m.g, Carubv10007148m.g, Carubv10003476m.g, Carubv10000404m.g, Carubv10025092m.g,
Carubv10016808m.g, Carubv10008924m.g, Carubv10006060m.g, Carubv10017469m.g, Carubv10023386m.g, Carubv10025117m.g, Carubv10021505m.g, Carubv10012625m.g, Carubv10021149m.g, Carubv10020646m.g, Carubv10016651m.g, Carubv10000554m.g, Carubv10014117m.g, Carubv10012520m.g, Carubv10011609m.g, Carubv10022801m.g, Carubv10009746m.g, Carubv10021936m.g, Carubv10023133m.g, Carubv10023901m.g, Carubv10009346m.g, Carubv10004492m.g, Carubv10026472m.g, Carubv10002136m.g, Carubv10012571m.g,
Carubv10022955m.g, Carubv10028008m.g, Carubv10000643m.g, Carubv10014393m.g, Carubv10001448m.g, Carubv10013091m.g, Carubv10021841m.g, Carubv10003178m.g, Carubv10003125m.g, Carubv10015128m.g, Carubv10006739m.g, Carubv10025965m.g, Carubv10026076m.g, Carubv10024484m.g, Carubv10002440m.g, Carubv10000376m.g, Carubv10012145m.g, Carubv10002932m.g, Carubv10004112m.g, Carubv10014927m.g, Carubv10026047m.g, Carubv10027021m.g, Carubv10013421m.g, Carubv10011614m.g, Carubv10017450m.g,
Carubv10004007m.g, Carubv10013294m.g, Carubv10021262m.g, Carubv10012379m.g, Carubv10009664m.g, Carubv10008771m.g, Carubv10022979m.g, Carubv10000509m.g, Carubv10028617m.g, Carubv10018670m.g, Carubv10026884m.g, Carubv10010138m.g, Carubv10026288m.g, Carubv10014325m.g, Carubv10027367m.g, Carubv10018305m.g, Carubv10026036m.g, Carubv10017555m.g, Carubv10012617m.g, Carubv10008720m.g, Carubv10001600m.g, Carubv10015330m.g, Carubv10018451m.g, Carubv10023671m.g, Carubv10026905m.g,
Carubv10005959m.g, Carubv10026711m.g, Carubv10014320m.g, Carubv10015448m.g, Carubv10021643m.g, Carubv10027067m.g, Carubv10008775m.g, Carubv10025528m.g, Carubv10000923m.g, Carubv10021422m.g, Carubv10025210m.g, Carubv10016067m.g, Carubv10003503m.g, Carubv10007717m.g, Carubv10025156m.g, Carubv10015321m.g, Carubv10023965m.g, Carubv10021561m.g, Carubv10009715m.g, Carubv10009197m.g, Carubv10005607m.g, Carubv10020402m.g, Carubv10013156m.g, Carubv10001670m.g, Carubv10000687m.g,
Carubv10000782m.g, Carubv10019080m.g, Carubv10023047m.g, Carubv10024325m.g, Carubv10011125m.g, Carubv10003752m.g, Carubv10017483m.g, Carubv10014334m.g, Carubv10007174m.g, Carubv10014293m.g, Carubv10014820m.g, Carubv10013899m.g, Carubv10025643m.g, Carubv10003835m.g, Carubv10021932m.g, Carubv10012982m.g, Carubv10002217m.g, Carubv10025189m.g, Carubv10001437m.g, Carubv10005355m.g, Carubv10018837m.g, Carubv10018919m.g, Carubv10003596m.g, Carubv10009581m.g, Carubv10006043m.g,
Carubv10006908m.g
